MapMan bin: Amino acid metabolism > degradation > arginine > urease accessory protein activities > urease accessory protein (ureG)
Species: Daucus carota
Database: MapMan bin assignment (PLAZA 5.0)
Identifier: 4.2.1.3.3
Parent bin: Amino acid metabolism > degradation > arginine > urease accessory protein activities

Genes assigned to this bin (1):
- DCAR_005122
